Wighteone and luteone biosynthesis

Organism: Cyanidioschyzon merolae
Source: Plant Reactome R-CME-1119472; GO: flavonoid phytoalexin biosynthetic process (GO:0009716)

Inferred computationally, by protein orthology, from the curated rice pathway; names of forms and residue numbers follow that pathway's proteins.

Parent pathway: Secondary metabolism

Steps, following the curated links (steps without a link are placed after those that make their inputs):

1. genistein+dimethylallyl-PP->lupiwighteone+diphosphate
Equation: genistein + DMAPP => lupiwighteone + PPi
Takes place in: cytosol
Where:
  DMAPP = prenyl diphosphate
Leads to: step 2, step 3

2. genistein+dimethylallyl-PP->isowighteone+diphosphate
Equation: genistein + DMAPP => isowighteone + PPi
Takes place in: cytosol
Leads to: step 3

3. genistein+dimethylallyl-PP->wighteone+diphosphate
Equation: genistein + DMAPP => wighteone + PPi
Takes place in: cytosol

4. 2'-hydroxygenistein+dimethylallyl-PP->luteone+diphosphate
Equation: 2'-hydroxygenistein + DMAPP => luteone + PPi
Takes place in: cytosol

5. 2'-hydroxygenistein+dimethylallyl-PP->phaseoluteone+diphosphate
Equation: 2'-hydroxygenistein + DMAPP => phaseoluteone + PPi
Takes place in: cytosol